Glyoxylate and dicarboxylate metabolism in Lachnospiraceae bacterium 2 1 58FAA
Subsystem of AGORA2 Lachnospiraceae bacterium 2 1 58FAA, a genome-scale metabolic model of Lachnospiraceae bacterium 2 1 58FAA, version 2.01. It holds 6 reactions and 8 genes.
Reactions are grouped by the subsystem they have in other AGORA2 strains.

- glyoxylate + Water + Nicotinamide adenine dinucleotide -> 2 proton + Nicotinamide adenine dinucleotide - reduced + oxalate(2-) in the cytoplasm. Glyoxylate Oxidase, encoded by HMPREF0991_RS11010 or HMPREF0991_RS14165.
- proton + (S)-lactaldehyde + Nicotinamide adenine dinucleotide - reduced <-> (S)-propane-1,2-diol + Nicotinamide adenine dinucleotide in the cytoplasm. lacaldehyde reductase (S-propane-1,2-diol forming) (EC 1.1.1.77), encoded by HMPREF0991_RS06855.
- 2-phosphonatoglycolate(3-) + Water -> glycolate + hydrogenphosphate in the cytoplasm. Phosphoglycolate Phosphatase (EC 3.1.3.18), encoded by HMPREF0991_RS04700 or HMPREF0991_RS04350.
- L-tartrate -> Water + Oxaloacetate in the cytoplasm. L(+)-tartrate dehydratase (EC 4.2.1.32), encoded by HMPREF0991_RS14920 or HMPREF0991_RS14915.
- 2-Hydroxy-3-oxopropanoate + proton + Nicotinamide adenine dinucleotide - reduced -> D-glycerate + Nicotinamide adenine dinucleotide in the cytoplasm. tartronate semialdehyde reductase irreversible, encoded by HMPREF0991_RS04505.
- 2-Hydroxy-3-oxopropanoate + proton + Nicotinamide adenine dinucleotide phosphate - reduced <-> D-glycerate + Nicotinamide adenine dinucleotide phosphate in the cytoplasm. tartronate semialdehyde reductase, NADP (EC 1.1.1.60), encoded by HMPREF0991_RS04505.

Genes: HMPREF0991_RS11010, HMPREF0991_RS14165, HMPREF0991_RS06855, HMPREF0991_RS04700, HMPREF0991_RS04350, HMPREF0991_RS14920, HMPREF0991_RS14915, HMPREF0991_RS04505